# Protein homeostasis > protein quality control > Hsp60 chaperone system > Hsp60-co-chaperone (Hsp20)

Organism: Salvia bowleyana
Source: MapMan bin assignment (PLAZA 5.0)

Genes assigned to this bin (1):
- SalBow6G2263

Identifier: 19.1.7.2
Parent bin: Protein homeostasis > protein quality control > Hsp60 chaperone system
